Organism: Blautia hydrogenotrophica DSM 10507. Proteins placed by automatic annotation (unreviewed entries).

Member: fructose-bisphosphatase (EC 3.1.3.11). Genes: fbp (RUMHYD_00856, C0CJ39)
  beta-D-fructose 1,6-bisphosphate + H2O = beta-D-fructose 6-phosphate + phosphate [RHEA:11064]
Member: glucose-6-phosphate isomerase (EC 5.3.1.9). Genes: pgi (RUMHYD_01090, C0CJS0)
  alpha-D-glucose 6-phosphate = beta-D-fructose 6-phosphate [RHEA:11816]
Member: triose-phosphate isomerase (EC 5.3.1.1). Genes: tpiA (RUMHYD_01722, C0CLK0), RUMHYD_03230 (C0CQR7)
  D-glyceraldehyde 3-phosphate = dihydroxyacetone phosphate [RHEA:18585]
Member: phosphoenolpyruvate carboxykinase (ATP) (EC 4.1.1.49). Genes: RUMHYD_01792 (C0CLR9)
  oxaloacetate + ATP = phosphoenolpyruvate + ADP + CO2 [RHEA:18617]
Member: L-serine ammonia-lyase (EC 4.3.1.17). Genes: RUMHYD_01550 (C0CL29)
  L-serine = pyruvate + NH4(+) [RHEA:19169]

Pathway: gluconeogenesis (carbohydrate biosynthesis) in Blautia hydrogenotrophica DSM 10507.
